Organism: Babjeviella inositovora NRRL Y-12698. Proteins placed by automatic annotation (unreviewed entries).

Sub-pathway: 4-aminobenzoate from chorismate
Step 1 of 2: aminodeoxychorismate synthase (EC 2.6.1.85). Genes: BABINDRAFT_163328 (A0A1E3QIX6)
  chorismate + L-glutamine = 4-amino-4-deoxychorismate + L-glutamate [RHEA:11672]

Sub-pathway: 7,8-dihydrofolate from 2-amino-4-hydroxy-6-hydroxymethyl-7,8-dihydropteridine diphosphate and 4-aminobenzoate
Step 1 of 2: dihydropteroate synthase (EC 2.5.1.15); 2-amino-4-hydroxy-6-hydroxymethyldihydropteridine diphosphokinase (EC 2.7.6.3). Genes: BABINDRAFT_161342 (A0A1E3QRQ8)
  (7,8-dihydropterin-6-yl)methyl diphosphate + 4-aminobenzoate = 7,8-dihydropteroate + diphosphate [RHEA:19949]
  6-hydroxymethyl-7,8-dihydropterin + ATP = (7,8-dihydropterin-6-yl)methyl diphosphate + AMP + H(+) [RHEA:11412]

Not placed at a step:
Other members. Genes: BABINDRAFT_163329 (A0A1E3QKJ0)

Pathway: tetrahydrofolate biosynthesis (cofactor biosynthesis) in Babjeviella inositovora NRRL Y-12698.
